Organism: Fragaria vesca
Source: MapMan bin assignment (PLAZA 5.0)

Genes assigned to this bin (6):
FvH4_5g03260, FvH4_4g03530, FvH4_7g23530, FvH4_6g06810, FvH4_6g09230, FvH4_6g02160

MapMan bin: Protein modification > phosphorylation > protein serine/threonine phosphatase superfamily > PPP Fe-Zn-dependent phosphatase families > PP1-class phosphatase
Identifier: 18.4.25.1.1
Parent bin: Protein modification > phosphorylation > protein serine/threonine phosphatase superfamily > PPP Fe-Zn-dependent phosphatase families
